Thiamine biosynthesis

Organism: Asparagus officinalis
Source: Plant Reactome R-AOF-1119629; GO: thiamine biosynthetic process (GO:0009228)

Inferred computationally, by protein orthology, from the curated rice pathway; names of forms and residue numbers follow that pathway's proteins.

Part of: Cofactor biosyntheses

Steps, following the curated links (steps without a link are placed after those that make their inputs):

1. phosphomethylpyrimidine kinase
Equation: hydroxymethylpyrimidine phosphate + ATP => 4-amino-5-hydroxymethyl-2-methylpyrimidine-pyrophosphate + ADP
Compartment: cytosol
Catalyst: A4U43_C09F2700, phosphomethylpyrimidine kinase activity (EC 2.7.4.7)
Where:
  hydroxymethylpyrimidine phosphate = 4-amino-2-methyl-5-phosphooxymethylpyrimidine
  4-amino-5-hydroxymethyl-2-methylpyrimidine-pyrophosphate = 4-amino-2-methyl-5-diphosphooxymethylpyrimidine
Next: step 2

2. thiamine-phosphate diphosphorylase
Equation: 4-methyl-5-(beta-hydroxyethyl)thiazole phosphate + 4-amino-5-hydroxymethyl-2-methylpyrimidine-pyrophosphate => TMP + PPi
Compartment: cytosol
Catalyst: A4U43_C09F2700, thiamine-phosphate diphosphorylase activity (EC 2.5.1.3)
Where:
  4-methyl-5-(beta-hydroxyethyl)thiazole phosphate = 4-methyl-5-(2-phosphonooxyethyl)thiazole
  TMP = thiamine(1+) monophosphate

3. 1-deoxy-D-xylulose-5-phosphate synthase
Equation: D-glyceraldehyde-3-phosphate + PYR => 1-deoxy-D-xylulose 5-phosphate + CO2
Compartment: cytosol
Catalyst: 1-deoxy-D-xylulose-5-phosphate synthase, 1-deoxy-D-xylulose-5-phosphate synthase activity (EC 2.2.1.7)
Where:
  D-glyceraldehyde-3-phosphate = glyceraldehyde 3-phosphate
  PYR = pyruvate
  1-deoxy-D-xylulose-5-phosphate synthase = any of A4U43_C07F13860, A4U43_C01F23840
Leads on, in another pathway, to: 2-C-methyl-D-erythritol-4-phosphate+NADP+->1-deoxy-D-xylulose 5-phosphate+NADPH (in Methylerythritol phosphate pathway)

Participating genes (3): A4U43_C01F23840, A4U43_C07F13860, A4U43_C09F2700